21-alpha-hydroxylase deficiency pathway
Pan paniscus, Rat Genome Database Pathway Ontology annotations

A form of congenital hyperplasia resulting from defects in the CYP21A2 gene.

Identifier: PW:0002167
Parent terms: is a congenital adrenal hyperplasia pathway
Evidence codes: ISO sequence orthology

Genes annotated directly: ISO from SMPDB (9):
HSD3B2, HSD11B1, AKR1C4, HSD11B2, CYP11A1, CYP11B1, CYP11B2, CYP17A1, AKR1D1
